Ribosome 50S subunit in Candidatus Nanopelagicus limnes

Genome GCF_002287885.2 (Actinomycetota); 33 of 33 orthologous groups present.

- RplA, Ribosomal protein L1 (COG0081): B1s21122_RS05705 (WP_095680220.1, 236 aa)
- RplB, Ribosomal protein L2 (COG0090): B1s21122_RS05630 (WP_095680231.1, 277 aa)
- RplC, Ribosomal protein L3 (COG0087): B1s21122_RS05645 (WP_095680229.1, 231 aa)
- RplD, Ribosomal protein L4 (COG0088): B1s21122_RS05640 (WP_095680230.1, 225 aa)
- RplE, Ribosomal protein L5 (COG0094): B1s21122_RS05585 (WP_095680236.1, 185 aa)
- RplF, Ribosomal protein L6P/L9E (COG0097): B1s21122_RS05570 (WP_095680239.1, 179 aa)
- RplI, Ribosomal protein L9 (COG0359): B1s21122_RS06220 (WP_095680130.1, 149 aa)
- RplJ, Ribosomal protein L10 (COG0244): B1s21122_RS05700 (WP_095680221.1, 201 aa)
- RplK, Ribosomal protein L11 (COG0080): B1s21122_RS05710 (WP_009611854.1, 143 aa)
- RplL, Ribosomal protein L7/L12 (COG0222): B1s21122_RS05695 (WP_095680222.1, 127 aa)
- RplM, Ribosomal protein L13 (COG0102): B1s21122_RS05490 (WP_095681224.1, 151 aa)
- RplN, Ribosomal protein L14 (COG0093): B1s21122_RS05595 (WP_009612136.1, 122 aa)
- RplO, Ribosomal protein L15 (COG0200): B1s21122_RS05550 (WP_095680243.1, 146 aa)
- RplP, Ribosomal protein L16/L10AE (COG0197): B1s21122_RS05610 (WP_009612133.1, 137 aa)
- RplQ, Ribosomal protein L17 (COG0203): B1s21122_RS05500 (WP_095680249.1, 134 aa)
- RplR, Ribosomal protein L18 (COG0256): B1s21122_RS05565 (WP_095680240.1, 125 aa)
- RplS, Ribosomal protein L19 (COG0335): B1s21122_RS04010 (WP_095680515.1, 179 aa)
- RplT, Ribosomal protein L20 (COG0292): B1s21122_RS02945 (WP_095680714.1, 120 aa)
- RplU, Ribosomal protein L21 (COG0261): B1s21122_RS01845 (WP_095680914.1, 102 aa)
- RplV, Ribosomal protein L22 (COG0091): B1s21122_RS05620 (WP_095680232.1, 192 aa)
- RplW, Ribosomal protein L23 (COG0089): B1s21122_RS05635 (WP_009611837.1, 97 aa)
- RplX, Ribosomal protein L24 (COG0198): B1s21122_RS05590 (WP_095680235.1, 105 aa)
- RplY, Ribosomal protein L25 (general stress protein Ctc) (COG1825): B1s21122_RS00925 (WP_095681077.1, 222 aa)
- RpmA, Ribosomal protein L27 (COG0211): B1s21122_RS01850 (WP_095680913.1, 84 aa)
- RpmB, Ribosomal protein L28 (COG0227): B1s21122_RS02355 (WP_095680825.1, 61 aa)
- RpmC, Ribosomal protein L29 (COG0255): B1s21122_RS05605 (WP_009612134.1, 71 aa)
- RpmD, Ribosomal protein L30/L7E (COG1841): B1s21122_RS05555 (WP_095680242.1, 60 aa)
- RpmE, Ribosomal protein L31 (COG0254): B1s21122_RS01340 (WP_019852483.1, 74 aa)
- RpmF, Ribosomal protein L32 (COG0333): B1s21122_RS02385 (WP_018224860.1, 57 aa)
- RpmG, Ribosomal protein L33 (COG0267): B1s21122_RS05745 (WP_009611904.1, 56 aa)
- RpmH, Ribosomal protein L34 (COG0230): B1s21122_RS06335 (WP_009612516.1, 44 aa)
- RpmI, Ribosomal protein L35 (COG0291): B1s21122_RS02940 (WP_095680715.1, 65 aa)
- RpmJ, Ribosomal protein L36 (COG0257): B1s21122_RS05525 (WP_034266058.1, 37 aa)
